Spermidine biosynthesis

Organism: Papaver somniferum
Source: Plant Reactome R-PSO-1119343; GO: spermidine biosynthetic process (GO:0008295)

Inferred computationally, by protein orthology, from the curated rice pathway; names of forms and residue numbers follow that pathway's proteins.

Part of: Amine and polyamine biosynthesis

Steps in order:

Step 1. Adenosylmethionine decarboxylase
Inputs: AdoMet
Outputs: CO2 + dc-AdoMet
Location: cytosol
Enzyme or catalyst: LOC113297823, adenosylmethionine decarboxylase activity (EC 4.1.1.50)
Where:
  AdoMet = S-adenosyl-L-methionine zwitterion
  dc-AdoMet = S-adenosylmethioninaminium
Next: step 2
Leads on, in another pathway, to: Spermine synthase (in Spermine biosynthesis)

Step 2. Spermidine synthase
Inputs: Putrescine + dc-AdoMet
Outputs: MTAD + SPM
Location: cytosol
Enzyme or catalyst: spermidine synthase, spermidine synthase activity (EC 2.5.1.16)
Where:
  Putrescine = 1,4-butanediammonium
  MTAD = 5'-S-methyl-5'-thioadenosine
  SPM = spermidine(3+)
  spermidine synthase = any of Homologues of spermidine synthase (LOC_OS06G33710.1), Homologues of spermidine synthase (LOC_OS07G22600.1)
  Homologues of spermidine synthase (LOC_OS06G33710.1) = any of LOC113322813, LOC113358461, LOC113299132
  Homologues of spermidine synthase (LOC_OS07G22600.1) = any of C5167_042307, LOC113297918
Follows, from another pathway: N-carbamoylputrescine amidase (in Putrescine biosynthesis II)

Members (6): C5167_042307, LOC113297823, LOC113297918, LOC113299132, LOC113322813, LOC113358461